Complex: Predicted complex DCDC2B-FAT3-FAT4
Organism: Homo sapiens
Complex Portal accession: CPX-15443

Components:
- DCDC2B (Doublecortin domain-containing protein 2B, UniProt A2VCK2)
- FAT4 (Protocadherin Fat 4, UniProt Q6V0I7)
- FAT3 (Protocadherin Fat 3, UniProt Q8TDW7)

hu.MAP: huMAP3_14097.1
Evidence: machine learning method evidence used in automatic assertion (ECO:0008004)